Ribosome - Molossus molossus (Pallas's mastiff bat)
KEGG pathway mmf03010
Organism: Molossus molossus (Pallas's mastiff bat) (Eukaryotes > Animals > Mammals > Chiroptera)
Genes are placed on KEGG's reference pathway by orthology. The organism may not use every step.
Class: Genetic Information Processing > Translation

## Genes
- MRPS2 (118629974): LOW QUALITY PROTEIN: 28S ribosomal protein S2, mitochondrial [K02967]
- MRPS5 (118631172): 28S ribosomal protein S5, mitochondrial isoform X1 [K02988]
- MRPS6 (118617807): 28S ribosomal protein S6, mitochondrial [K02990]
- MRPS7 (118634723): 28S ribosomal protein S7, mitochondrial [K02992]
- MRPS9 (118631054): 28S ribosomal protein S9, mitochondrial [K02996]
- MRPS10 (118621518): 28S ribosomal protein S10, mitochondrial isoform X1 [K02946]
- MRPS11 (118640983): 28S ribosomal protein S11, mitochondrial [K02948]
- MRPS12 (118639155): 28S ribosomal protein S12, mitochondrial [K02950]
- MRPS14 (118637376): 28S ribosomal protein S14, mitochondrial isoform X1 [K02954]
- MRPS15 (118626445): 28S ribosomal protein S15, mitochondrial [K02956]
- 118632698: 28S ribosomal protein S16 [K02959]
- 118638649: 28S ribosomal protein S16 [K02959]
- 118638940: 28S ribosomal protein S16 [K02959]
- 118638942: 28S ribosomal protein S16 [K02959]
- MRPS16 (118632331): 28S ribosomal protein S16, mitochondrial [K02959]
- 118642222: 28S ribosomal protein S17 [K02961]
- MRPS17 (118642607): 28S ribosomal protein S17, mitochondrial [K02961]
- MRPS18A (118621633): 39S ribosomal protein S18a, mitochondrial [K02963]
- MRPS18C (118629767): 28S ribosomal protein S18c, mitochondrial isoform X1 [K02963]
- MRPS21 (118637471): 28S ribosomal protein S21, mitochondrial [K02970]
- 118617405: LOW QUALITY PROTEIN: 40S ribosomal protein S2-like [K02981]
- RPS2 (118642382): 40S ribosomal protein S2 [K02981]
- 118623312: 40S ribosomal protein S2-like [K02981]
- RPS3 (118628397): 40S ribosomal protein S3 [K02985]
- 118630739: 40S ribosomal protein S3-like [K02985]
- 118617397: 40S ribosomal protein S3a-like [K02984]
- 118617432: LOW QUALITY PROTEIN: 40S ribosomal protein S3a-like [K02984]
- 118625686: 40S ribosomal protein S3a-like [K02984]
- 118639872: 40S ribosomal protein S3a-like [K02984]
- 118634070: 40S ribosomal protein S3a-like [K02984]
- 118635970: 40S ribosomal protein S3a-like [K02984]
- 118621289: 40S ribosomal protein S3a-like [K02984]
- 118621710: 40S ribosomal protein S3a-like [K02984]
- RPS3A (118616051): 40S ribosomal protein S3a [K02984]
- 118624318: 40S ribosomal protein S3a-like [K02984]
- 118625040: 40S ribosomal protein S3a-like [K02984]
- 118619910: 40S ribosomal protein S4 [K02987]
- RPS4X (118635952): 40S ribosomal protein S4, X isoform [K02987]
- 118623211: LOW QUALITY PROTEIN: 40S ribosomal protein S4-like [K02987]
- RPS5 (118638232): 40S ribosomal protein S5 [K02989]
- 118632909: 40S ribosomal protein S6-like [K02991]
- 118634553: 40S ribosomal protein S6-like [K02991]
- 118641681: 40S ribosomal protein S6-like [K02991]
- 118642003: 40S ribosomal protein S6-like [K02991]
- RPS6 (118629558): 40S ribosomal protein S6 [K02991]
- 118629280: 40S ribosomal protein S7-like [K02993]
- RPS7 (118630731): 40S ribosomal protein S7 [K02993]
- RPS8 (118626720): 40S ribosomal protein S8 [K02995]
- 118620090: LOW QUALITY PROTEIN: 40S ribosomal protein S8-like [K02995]
- RPS9 (118639342): 40S ribosomal protein S9 [K02997]
- 118620948: 40S ribosomal protein S10 [K02947]
- 118630467: 40S ribosomal protein S10-like [K02947]
- RPS11 (118639217): 40S ribosomal protein S11 [K02949]
- 118617409: 40S ribosomal protein S12-like [K02951]
- 118619089: 40S ribosomal protein S12-like [K02951]
- 118635929: 40S ribosomal protein S12-like [K02951]
- RPS12 (118621944): 40S ribosomal protein S12 [K02951]
- 118624109: 40S ribosomal protein S12-like [K02951]
- 118616967: 40S ribosomal protein S12-like [K02951]
- 118618632: 40S ribosomal protein S13 [K02953]
- 118618786: 40S ribosomal protein S13-like [K02953]
- 118618804: 40S ribosomal protein S13-like [K02953]
- RPS13 (118628877): 40S ribosomal protein S13 [K02953]
- 118629570: 40S ribosomal protein S14-like [K02955]
- RPS14 (118616370): 40S ribosomal protein S14 [K02955]
- 118620768: 40S ribosomal protein S15-like [K02958]
- RPS15 (118616209): 40S ribosomal protein S15 [K02958]
- RPS15A (118641425): 40S ribosomal protein S15a [K02957]
- 118619595: 40S ribosomal protein S15a-like [K02957]
- 118627600: 40S ribosomal protein S15a-like [K02957]
- 118620949: 40S ribosomal protein S15a-like [K02957]
- 118638729: 40S ribosomal protein S15a-like [K02957]
- RPS16 (118638709): 40S ribosomal protein S16 [K02960]
- 118625788: 40S ribosomal protein S17-like [K02962]
- RPS17 (118640895): 40S ribosomal protein S17 [K02962]
- RPS18 (118621720): 40S ribosomal protein S18 [K02964]
- 118625795: 40S ribosomal protein S19-like [K02966]
- 118622798: 40S ribosomal protein S19-like [K02966]
- 118622975: LOW QUALITY PROTEIN: 40S ribosomal protein S19-like [K02966]
- RPS19 (118638858): 40S ribosomal protein S19 [K02966]
- 118633352: LOW QUALITY PROTEIN: 40S ribosomal protein S20-like [K02969]
- RPS20 (118631584): 40S ribosomal protein S20 [K02969]
- 118616994: 40S ribosomal protein S20-like [K02969]
- 118625787: 40S ribosomal protein S21-like [K02971]
- RPS21 (118618947): 40S ribosomal protein S21 [K02971]
- 118616467: 40S ribosomal protein S21-like [K02971]
- RPS23 (118642259): 40S ribosomal protein S23 [K02973]
- 118636441: 40S ribosomal protein S23-like [K02973]
- 118624598: LOW QUALITY PROTEIN: 40S ribosomal protein S23-like [K02973]
- 118621669: 40S ribosomal protein S24-like [K02974]
- 118630108: 40S ribosomal protein S24-like [K02974]
- 118615416: 40S ribosomal protein S24-like [K02974]
- 118625055: LOW QUALITY PROTEIN: 40S ribosomal protein S24-like [K02974]
- RPS24 (118632480): 40S ribosomal protein S24 isoform X1 [K02974]
- 118626670: 40S ribosomal protein S25 [K02975]
- RPS25 (118628883): 40S ribosomal protein S25 [K02975]
- 118636538: 40S ribosomal protein S25-like [K02975]
- 118631370: 40S ribosomal protein S25-like [K02975]
- 118627901: 40S ribosomal protein S26-like [K02976]
- RPS26 (118623997): 40S ribosomal protein S26 [K02976]
- 118615900: 40S ribosomal protein S26-like [K02976]
- 118625500: 40S ribosomal protein S27-like [K02978]
- 118632651: 40S ribosomal protein S27-like [K02978]
- 118626853: 40S ribosomal protein S27-like [K02978]
- 118634345: 40S ribosomal protein S27-like [K02978]
- 118641751: 40S ribosomal protein S27-like [K02978]
- 118628735: 40S ribosomal protein S27-like [K02978]
- 118642470: 40S ribosomal protein S27-like [K02978]
- 118629808: 40S ribosomal protein S27-like [K02978]
- RPS27 (118637317): 40S ribosomal protein S27 [K02978]
- 118630904: 40S ribosomal protein S27-like [K02978]
- RPS27L (118615740): 40S ribosomal protein S27-like [K02978]
- 118641724: ubiquitin-like [K02977]
- 118623566: ubiquitin-40S ribosomal protein S27a-like [K02977]
- RPS27A (118630702): ubiquitin-40S ribosomal protein S27a [K02977]
- RPS28 (118615998): 40S ribosomal protein S28 [K02979]
- 118624332: 40S ribosomal protein S28-like [K02979]
- 118641366: 40S ribosomal protein S29-like [K02980]
- 118641447: 40S ribosomal protein S29-like [K02980]
- 118620020: 40S ribosomal protein S29-like [K02980]
- 118636070: 40S ribosomal protein S29-like [K02980]
- 118636535: 40S ribosomal protein S29-like [K02980]
- 118622309: 40S ribosomal protein S29-like [K02980]
- RPS29 (118638314): 40S ribosomal protein S29 [K02980]
- 118624638: 40S ribosomal protein S29-like [K02980]
- FAU (118628126): ubiquitin-like protein fubi and ribosomal protein S30 [K02983]
- 118637662: ubiquitin-like protein FUBI [K02983]
- RPSA (118633297): 40S ribosomal protein SA [K02998]
- 118632334: LOW QUALITY PROTEIN: 40S ribosomal protein SA-like [K02998]
- MRPL1 (118618970): 39S ribosomal protein L1, mitochondrial isoform X1 [K02863]
- MRPL2 (118620906): 39S ribosomal protein L2, mitochondrial [K02886]
- MRPL3 (118633592): 39S ribosomal protein L3, mitochondrial [K02906]
- MRPL4 (118615515): 39S ribosomal protein L4, mitochondrial [K02926]
- MRPL12 (118634486): 39S ribosomal protein L12, mitochondrial [K02935]
- MRPL9 (118637092): 39S ribosomal protein L9, mitochondrial [K02939]
- MRPL10 (118634410): 39S ribosomal protein L10, mitochondrial isoform X1 [K02864]
- MRPL11 (118628238): 39S ribosomal protein L11, mitochondrial [K02867]
- 118643820: LOW QUALITY PROTEIN: 39S ribosomal protein L13 [K02871]
- MRPL13 (118631565): 39S ribosomal protein L13, mitochondrial isoform X1 [K02871]
- MRPL14 (118620939): 39S ribosomal protein L14, mitochondrial [K02874]
- 118642498: 39S ribosomal protein L14 [K02874]
- MRPL15 (118631558): 39S ribosomal protein L15, mitochondrial [K02876]
- MRPL16 (118627569): 39S ribosomal protein L16, mitochondrial [K02878]
- MRPL17 (118616779): 39S ribosomal protein L17, mitochondrial [K02879]
- MRPL18 (118621507): 39S ribosomal protein L18, mitochondrial isoform X1 [K02881]
- MRPL19 (118630814): 39S ribosomal protein L19, mitochondrial [K02884]
- MRPL20 (118643404): 39S ribosomal protein L20, mitochondrial [K02887]
- MRPL21 (118628172): 39S ribosomal protein L21, mitochondrial [K02888]
- MRPL22 (118615513): 39S ribosomal protein L22, mitochondrial isoform X1 [K02890]
- MRPL23 (118629058): 39S ribosomal protein L23, mitochondrial [K02892]
- MRPL24 (118637231): 39S ribosomal protein L24, mitochondrial [K02895]
- MRPL27 (118634530): 39S ribosomal protein L27, mitochondrial [K02899]
- MRPL28 (118641546): 39S ribosomal protein L28, mitochondrial [K02902]
- MRPL30 (118637290): 39S ribosomal protein L30, mitochondrial [K02907]
- MRPL32 (118619828): 39S ribosomal protein L32, mitochondrial isoform X1 [K02911]
- 118628642: 39S ribosomal protein L32 [K02911]
- MRPL33 (118631082): 39S ribosomal protein L33, mitochondrial [K02913]
- MRPL34 (118615925): 39S ribosomal protein L34, mitochondrial [K02914]
- MRPL35 (118630901): 39S ribosomal protein L35, mitochondrial [K02916]
- MRPL36 (118641987): 39S ribosomal protein L36, mitochondrial [K02919]
- RPL3L (118642360): 60S ribosomal protein L3-like [K02925]
- RPL3 (118624043): 60S ribosomal protein L3 [K02925]
- 118626087: 60S ribosomal protein L4-like [K02930]
- RPL4 (118638799): 60S ribosomal protein L4 [K02930]
- RPL5 (118626321): 60S ribosomal protein L5 isoform X1 [K02932]
- RPL6 (118640232): 60S ribosomal protein L6 [K02934]
- 118634777: 60S ribosomal protein L6-like [K02934]
- 118635750: 60S ribosomal protein L6-like [K02934]
- 118636275: 60S ribosomal protein L6-like [K02934]
- 118636312: 60S ribosomal protein L6-like [K02934]
- 118621757: 60S ribosomal protein L6-like [K02934]
- 118622638: 60S ribosomal protein L6-like [K02934]
- 118622791: 60S ribosomal protein L6-like [K02934]
- 118615896: 60S ribosomal protein L6-like [K02934]
- 118631373: 60S ribosomal protein L6-like [K02934]
- 118632495: 60S ribosomal protein L6-like [K02934]
- 118626126: 60S ribosomal protein L7-like [K02937]
- 118618929: 60S ribosomal protein L7-like [K02937]
- 118642906: 60S ribosomal protein L7 [K02937]
- 118630902: 60S ribosomal protein L7-like [K02937]
- 118630998: 60S ribosomal protein L7-like [K02937]
- RPL7 (118631738): 60S ribosomal protein L7 [K02937]
- 118629085: LOW QUALITY PROTEIN: 60S ribosomal protein L7a-like [K02936]
- RPL7A (118630032): 60S ribosomal protein L7a [K02936]
- 118616121: 60S ribosomal protein L7a-like [K02936]
- 118637216: 60S ribosomal protein L8-like [K02938]
- RPL8 (118643326): 60S ribosomal protein L8 [K02938]
- 118625634: 60S ribosomal protein L9-like [K02940]
- RPL9 (118617819): 60S ribosomal protein L9 [K02940]
- 118626155: 60S ribosomal protein L9-like [K02940]
- 118640272: 60S ribosomal protein L9-like [K02940]
- 118641452: 60S ribosomal protein L9-like [K02940]
- 118635482: 60S ribosomal protein L9-like [K02940]
- 118629037: 60S ribosomal protein L9-like [K02940]
- 118622910: 60S ribosomal protein L9-like [K02940]
- 118643865: 60S ribosomal protein L9-like [K02940]
- 118643918: 60S ribosomal protein L9-like [K02940]
- RPL10 (118635730): 60S ribosomal protein L10 isoform X1 [K02866]
- RPL10L (118642063): LOW QUALITY PROTEIN: 60S ribosomal protein L10-like [K02866]
- 118639140: 60S ribosomal protein L10-like isoform X1 [K02866]
- 118617703: 60S ribosomal protein L10a-like [K02865]
- RPL10A (118621084): 60S ribosomal protein L10a [K02865]
- 118625540: LOW QUALITY PROTEIN: 60S ribosomal protein L11-like [K02868]
- RPL11 (118627190): 60S ribosomal protein L11 [K02868]
- RPL12 (118629838): 60S ribosomal protein L12 [K02870]
- 118639204: 60S ribosomal protein L12-like [K02870]
- RPL13 (118638684): 60S ribosomal protein L13 [K02873]
- 118624340: 60S ribosomal protein L13a-like [K02872]
- RPL13A (118639100): 60S ribosomal protein L13a [K02872]
- RPL14 (118633145): 60S ribosomal protein L14 [K02875]
- 118632691: LOW QUALITY PROTEIN: 60S ribosomal protein L15-like [K02877]
- RPL15 (118633300): 60S ribosomal protein L15 [K02877]
- 118632931: 60S ribosomal protein L17 [K02880]
- 118632947: 60S ribosomal protein L17-like [K02880]
- 118617755: 60S ribosomal protein L17-like [K02880]
- 118623298: 60S ribosomal protein L17-like [K02880]
- 118631703: 60S ribosomal protein L17-like [K02880]
- RPL18 (118638269): 60S ribosomal protein L18 [K02883]
- 118636691: 60S ribosomal protein L18a-like [K02882]
- RPL18A (118615369): 60S ribosomal protein L18a [K02882]
- RPL19 (118634181): 60S ribosomal protein L19 [K02885]
- 118641885: 60S ribosomal protein L19-like [K02885]
- 118644022: 60S ribosomal protein L19 [K02885]
- 118633440: 60S ribosomal protein L21-like [K02889]
- 118618294: 60S ribosomal protein L21-like [K02889]
- 118626497: 60S ribosomal protein L21 [K02889]
- 118618876: 60S ribosomal protein L21-like [K02889]
- 118619860: 60S ribosomal protein L21-like [K02889]
- 118642517: 60S ribosomal protein L21-like [K02889]
- RPL21 (118623961): 60S ribosomal protein L21 [K02889]
- 118631723: 60S ribosomal protein L21-like [K02889]
- 118616938: 60S ribosomal protein L21-like [K02889]
- 118617103: 60S ribosomal protein L21-like [K02889]
- 118625146: 60S ribosomal protein L21-like [K02889]
- RPL22L1 (118617329): 60S ribosomal protein L22-like 1 [K02891]
- RPL22 (118626937): 60S ribosomal protein L22 isoform X1 [K02891]
- 118637780: 60S ribosomal protein L22-like [K02891]
- 118631628: 60S ribosomal protein L22-like [K02891]
- 118640653: 60S ribosomal protein L23-like [K02894]
- 118633535: 60S ribosomal protein L23-like [K02894]
- RPL23 (118634101): 60S ribosomal protein L23 [K02894]
- 118620078: 60S ribosomal protein L23 [K02894]
- 118629560: LOW QUALITY PROTEIN: 60S ribosomal protein L23-like [K02894]
- RPL23A (118634785): 60S ribosomal protein L23a isoform X1 [K02893]
- 118637570: 60S ribosomal protein L23a-like [K02893]
- 118615734: 60S ribosomal protein L23a-like [K02893]
- 118624999: 60S ribosomal protein L23a-like [K02893]
- RPL24 (118617209): 60S ribosomal protein L24 [K02896]
- RSL24D1 (118633453): probable ribosome biogenesis protein RLP24 [K02896]
- RPL26 (118634178): 60S ribosomal protein L26 [K02898]
- 118641952: 60S ribosomal protein L26 [K02898]
- 118621635: 60S ribosomal protein L26-like [K02898]
- 118629338: 60S ribosomal protein L26-like 1 [K02898]
- 118629575: 60S ribosomal protein L26-like 1 [K02898]
- 118631090: 60S ribosomal protein L26-like [K02898]
- RPL26L1 (118616038): 60S ribosomal protein L26-like 1 [K02898]
- 118617131: 60S ribosomal protein L26-like [K02898]
- 118617234: 60S ribosomal protein L27-like [K02901]
- 118641421: 60S ribosomal protein L27-like [K02901]
- 118627759: 60S ribosomal protein L27-like [K02901]
- 118634804: 60S ribosomal protein L27 [K02901]
- 118634805: 60S ribosomal protein L27 [K02901]
- 118629423: 60S ribosomal protein L27-like [K02901]
- 118630070: 60S ribosomal protein L27-like [K02901]
- RPL27A (118628509): 60S ribosomal protein L27a [K02900]
- 118636067: 60S ribosomal protein L27a-like [K02900]
- 118643832: 60S ribosomal protein L27a-like [K02900]
- 118625579: 60S ribosomal protein L28-like [K02903]
- 118641494: LOW QUALITY PROTEIN: 60S ribosomal protein L28-like [K02903]
- 118642662: 60S ribosomal protein L28-like [K02903]
- 118622350: 60S ribosomal protein L28-like [K02903]
- RPL28 (118638929): 60S ribosomal protein L28 [K02903]
- RPL29 (118633254): 60S ribosomal protein L29 [K02905]
- 118633560: LOW QUALITY PROTEIN: 60S ribosomal protein L29-like [K02905]
- 118626947: 60S ribosomal protein L30-like [K02908]
- 118635634: 60S ribosomal protein L30-like [K02908]
- 118642362: LOW QUALITY PROTEIN: 60S ribosomal protein L30-like [K02908]
- 118628871: 60S ribosomal protein L30-like [K02908]
- RPL30 (118631800): 60S ribosomal protein L30 [K02908]
- 118633539: 60S ribosomal protein L31-like [K02910]
- 118635355: LOW QUALITY PROTEIN: 60S ribosomal protein L31-like [K02910]
- 118636316: 60S ribosomal protein L31-like [K02910]
- RPL31 (118630723): 60S ribosomal protein L31 [K02910]
- 118631061: 60S ribosomal protein L31-like [K02910]
- RPL32 (118633134): 60S ribosomal protein L32 [K02912]
- 118618980: 60S ribosomal protein L32-like [K02912]
- 118627196: 60S ribosomal protein L32-like [K02912]
- 118634628: 60S ribosomal protein L32-like [K02912]
- 118634662: 60S ribosomal protein L32-like [K02912]
- 118620367: 60S ribosomal protein L32-like [K02912]
- 118628512: 60S ribosomal protein L32-like [K02912]
- 118621826: 60S ribosomal protein L32-like [K02912]
- 118643762: 60S ribosomal protein L32-like [K02912]
- 118643995: putative 60S ribosomal protein L32' [K02912]
- 118623491: 60S ribosomal protein L32-like [K02912]
- 118630990: 60S ribosomal protein L32-like [K02912]
- 118631022: 60S ribosomal protein L32-like [K02912]
- 118624319: 60S ribosomal protein L32-like [K02912]
- 118624354: 60S ribosomal protein L32-like [K02912]
- 118631159: 60S ribosomal protein L32-like [K02912]
- 118639096: 60S ribosomal protein L32-like [K02912]
- 118639355: 60S ribosomal protein L32-like [K02912]
- 118617720: 60S ribosomal protein L34-like [K02915]
- 118620163: 60S ribosomal protein L34-like [K02915]
- RPL34 (118635413): 60S ribosomal protein L34 [K02915]
- 118643979: 60S ribosomal protein L34-like [K02915]
- 118623881: 60S ribosomal protein L34-like [K02915]
- 118616447: 60S ribosomal protein L34-like [K02915]
- 118639154: 60S ribosomal protein L34-like [K02915]
- 118618182: 60S ribosomal protein L35-like [K02918]
- 118619229: 60S ribosomal protein L35-like [K02918]
- RPL35 (118630003): 60S ribosomal protein L35 [K02918]
- RPL35A (118617264): 60S ribosomal protein L35a isoform X1 [K02917]
- 118625973: 60S ribosomal protein L35a-like [K02917]
- 118618383: 60S ribosomal protein L35a-like [K02917]
- 118626626: 60S ribosomal protein L35a-like [K02917]
- 118626663: 60S ribosomal protein L35a [K02917]
- 118626820: 60S ribosomal protein L35a-like [K02917]
- 118619014: 60S ribosomal protein L35a-like [K02917]
- 118635513: 60S ribosomal protein L35a-like [K02917]
- 118635950: 60S ribosomal protein L35a [K02917]
- 118622211: 60S ribosomal protein L35a-like [K02917]
- 118622732: 60S ribosomal protein L35a [K02917]
- 118630786: 60S ribosomal protein L35a-like [K02917]
- 118638242: 60S ribosomal protein L35a-like [K02917]
- 118615996: 60S ribosomal protein L35a-like [K02917]
- 118625294: 60S ribosomal protein L35a-like [K02917]
- 118619005: 60S ribosomal protein L36-like [K02920]
- 118620197: 60S ribosomal protein L36-like [K02920]
- 118620883: 60S ribosomal protein L36-like [K02920]
- 118621765: 60S ribosomal protein L36-like [K02920]
- 118622924: 60S ribosomal protein L36-like [K02920]
- RPL36 (118644011): 60S ribosomal protein L36 [K02920]
- 118630276: 60S ribosomal protein L36-like [K02920]
- 118616372: 60S ribosomal protein L36-like [K02920]
- 118616936: 60S ribosomal protein L36-like [K02920]
- 118625393: 60S ribosomal protein L36-like [K02920]
- RPL37 (118641832): 60S ribosomal protein L37 [K02922]
- 118615892: 60S ribosomal protein L37-like [K02922]
- RPL37A (118625843): 60S ribosomal protein L37a [K02921]
- 118618162: 60S ribosomal protein L37a-like [K02921]
- 118634700: 60S ribosomal protein L37a-like [K02921]
- 118620116: 60S ribosomal protein L37a-like [K02921]
- 118636470: 60S ribosomal protein L37a-like [K02921]
- 118621869: LOW QUALITY PROTEIN: 60S ribosomal protein L37a-like [K02921]
- 118618147: 60S ribosomal protein L38-like [K02923]
- 118626698: 60S ribosomal protein L38-like [K02923]
- RPL38 (118634285): 60S ribosomal protein L38 [K02923]
- 118625854: 60S ribosomal protein L39-like [K02924]
- 118617724: 60S ribosomal protein L39-like [K02924]
- 118633890: 60S ribosomal protein L39-like [K02924]
- 118635565: 60S ribosomal protein L39-like [K02924]
- RPL39 (118635852): 60S ribosomal protein L39 [K02924]
- 118642785: 60S ribosomal protein L39-like [K02924]
- 118621978: 60S ribosomal protein L39-like [K02924]
- 118624418: 60S ribosomal protein L39-like [K02924]
- 118638666: 60S ribosomal protein L39-like [K02924]
- 118638667: 60S ribosomal protein L39-like [K02924]
- 118616821: 60S ribosomal protein L39-like [K02924]
- 118632446: 60S ribosomal protein L39-like [K02924]
- 118617343: ubiquitin-like [K02927]
- 118626147: ubiquitin-60S ribosomal protein L40-like [K02927]
- 118626149: ubiquitin [K02927]
- 118627687: ubiquitin-like [K02927]
- 118623534: ubiquitin-60S ribosomal protein L40-like [K02927]
- 118623571: ubiquitin-like isoform X1 [K02927]
- 118631170: ubiquitin-60S ribosomal protein L40-like isoform X1 [K02927]
- 118631901: ubiquitin-60S ribosomal protein L40-like [K02927]
- 118625757: 60S ribosomal protein L36a-like [K02929]
- 118634646: 60S ribosomal protein L36a-like [K02929]
- 118628385: 60S ribosomal protein L36a-like [K02929]
- 118635940: 60S ribosomal protein L36a-like [K02929]
- RPL36AL (118625382): 60S ribosomal protein L36a-like [K02929]
- RPLP0 (118640168): 60S acidic ribosomal protein P0 [K02941]
- 118626814: 60S acidic ribosomal protein P0-like [K02941]
- 118641474: 60S acidic ribosomal protein P1-like [K02942]
- RPLP1 (118634561): 60S acidic ribosomal protein P1 [K02942]
- 118629939: 60S acidic ribosomal protein P1-like [K02942]
- 118624374: LOW QUALITY PROTEIN: 60S acidic ribosomal protein P1-like [K02942]
- RPLP2 (118643172): 60S acidic ribosomal protein P2 isoform X1 [K02943]
